phaeogem Aureococcus anophagefferens: plastoquinol-9 biosynthesis I
Organism: Aureococcus anophagefferens
3 reactions and 9 genes.

1. 4-Hydroxyphenylpyruvate:oxygen oxidoreductase (4-HYDROXYPHENYLPYRUVATE-DIOXYGENASE-RXN)
   3-(4-hydroxyphenyl)pyruvate + dioxygen -> CO2 + homogentisate  (cytosol)
   Genes: (EGB03725) or (EGB10313 and EGB02967)

2. all-trans-nonaprenyl-diphosphate:homogentisate nonaprenyltransferase(decarboxylating) (RXN-2761)
   all-trans-nonaprenyl diphosphate + homogentisate + H+ -> 2-methyl-6-all-trans-nonaprenyl-1,4-benzoquinol + CO2 + diphosphate  (cytosol)
   Genes: (predicted_A_nodosum_M_contig327_38_1_vs_GL833127) or (predicted_Ecto_sp1_M_contig6784_14982_1_vs_GL833127) or (predicted_Ecto_sp12_S_contig42534_24959_1_vs_GL833127) or (predicted_L_elsbetiae_contig1309_2439_1_vs_GL833127)

3. RXN-2762
   S-adenosyl-L-methionine + 2-methyl-6-all-trans-nonaprenyl-1,4-benzoquinol -> plastoquinol-9 + S-adenosyl-L-homocysteine + H+  (cytosol)
   Genes: (EGB05565) or (EGB05977)